# Oropetium_20150105_09313 targets

Organism: Oropetium thomaeum
Source: PlantRegMap
Method: promoter motif matches that lie in conserved elements or pass the FunTFBS conservation filter

Targets with a functional binding site (FunTFBS) (25):
Oropetium_20150105_00860, Oropetium_20150105_01198, Oropetium_20150105_02051, Oropetium_20150105_03197, Oropetium_20150105_03663, Oropetium_20150105_04827, Oropetium_20150105_04846, Oropetium_20150105_07544, Oropetium_20150105_07545, Oropetium_20150105_09313, Oropetium_20150105_09848, Oropetium_20150105_10540, Oropetium_20150105_12198, Oropetium_20150105_12606, Oropetium_20150105_12607, Oropetium_20150105_13889, Oropetium_20150105_14134, Oropetium_20150105_14158, Oropetium_20150105_14247, Oropetium_20150105_18359, Oropetium_20150105_18634, Oropetium_20150105_21084, Oropetium_20150105_21619, Oropetium_20150105_22631, Oropetium_20150105_24549

Targets with a motif in a conserved element (53):
Oropetium_20150105_04773, Oropetium_20150105_01063, Oropetium_20150105_25565, Oropetium_20150105_25791, Oropetium_20150105_15673, Oropetium_20150105_22789, Oropetium_20150105_03052, Oropetium_20150105_02849, Oropetium_20150105_10191, Oropetium_20150105_10463, Oropetium_20150105_20750, Oropetium_20150105_14776, Oropetium_20150105_01887, Oropetium_20150105_17804, Oropetium_20150105_23060, Oropetium_20150105_01382, Oropetium_20150105_21038, Oropetium_20150105_06615, Oropetium_20150105_24441, Oropetium_20150105_20493, Oropetium_20150105_08947, Oropetium_20150105_05770, Oropetium_20150105_16255, Oropetium_20150105_07925, Oropetium_20150105_23149,
Oropetium_20150105_06169, Oropetium_20150105_08592, Oropetium_20150105_16762, Oropetium_20150105_15874, Oropetium_20150105_19296, Oropetium_20150105_11215, Oropetium_20150105_12988, Oropetium_20150105_09157, Oropetium_20150105_16091, Oropetium_20150105_08716, Oropetium_20150105_13354, Oropetium_20150105_06600, Oropetium_20150105_20771, Oropetium_20150105_25288, Oropetium_20150105_28055, Oropetium_20150105_11378, Oropetium_20150105_21807, Oropetium_20150105_15740, Oropetium_20150105_10755, Oropetium_20150105_14166, Oropetium_20150105_20656, Oropetium_20150105_20772, Oropetium_20150105_14349, Oropetium_20150105_12951, Oropetium_20150105_17658,
Oropetium_20150105_00611, Oropetium_20150105_01981, Oropetium_20150105_11220
